Organism: Prasinoderma coloniale
Source: MapMan bin assignment (PLAZA 5.0)

Genes assigned to this bin (1):
- PRCOL_00003177

MapMan bin: Protein biosynthesis > ribosome biogenesis > small ribosomal subunit (SSU) > SSU proteome > component RPS14
Identifier: 17.1.3.1.15
Parent bin: Protein biosynthesis > ribosome biogenesis > small ribosomal subunit (SSU) > SSU proteome
